A KEGG organism pathway
Organism: Mycoplasma sp. (ex Biomphalaria glabrata) (Prokaryotes > Bacteria > Mycoplasmatota > Mycoplasma)
Derived from the reference map by orthology, which does not show that the pathway is active here.

[Genes]
- ASO20_01930: hypothetical protein [K03076]
- ASO20_01270: hypothetical protein [K03075]
- ASO20_01585: hypothetical protein [K03217]
- ASO20_00655: hypothetical protein [K03106; EC 3.6.5.4]
- ASO20_00665: hypothetical protein [K03110]
- ASO20_02460: hypothetical protein [K03101; EC 3.4.23.36]

The pathway described above: Protein export - Mycoplasma sp. (ex Biomphalaria glabrata)
KEGG pathway myg03060
Class: Genetic Information Processing > Folding, sorting and degradation
